Heme O biosynthesis in Candidatus Phaeomarinibacter ectocarpi

Class: Porphyrin-containing compound metabolism. Proteins placed by automatic annotation (unreviewed entries).

Sub-pathway: heme O from protoheme
Step 1 of 1: heme o synthase (EC 2.5.1.141). Genes: ctaB (BN1012_Phect2214, X5MDR8)
  heme b + (2E,6E)-farnesyl diphosphate + H2O = Fe(II)-heme o + diphosphate [RHEA:28070]
